Organism: Pseudomonas fluorescens SBW25
Source: PFLU216595Cyc 22.5 (computationally predicted pathway/genome database)

Steps:
1. L-tyrosine + 2-oxoglutarate <=> 4-hydroxyphenylpyruvate + L-glutamate (EC 2.6.1.57, 2.6.1.5)
   enzyme: aromatic amino acid aminotransferase, encoded by PFLU_RS21880
   enzyme: aspartate aminotransferase, encoded by PFLU_RS20660

Genes (2): PFLU_RS21880, PFLU_RS20660

This is the pathway 4-hydroxyphenylpyruvate biosynthesis

Identifier: PWY-5886
Pathway class: Aromatic Compound Biosynthesis
Evidence: computational
